Pathway: Wnt signaling pathway - Talpa occidentalis (Iberian mole)
KEGG pathway tod04310
Organism: Talpa occidentalis (Iberian mole) (Eukaryotes > Animals > Mammals > Eulipotyphla)
The steps and any description are KEGG's general ones. This genome's genes are matched to them by orthology.
Class: Environmental Information Processing > Signal transduction

Wnt proteins are secreted morphogens that are required for basic developmental processes, such as cell-fate specification, progenitor-cell proliferation and the control of asymmetric cell division, in many different species and organs. There are at least three different Wnt pathways: the canonical pathway, the planar cell polarity (PCP) pathway and the Wnt/Ca2+ pathway. In the canonical Wnt pathway, the major effect of Wnt ligand binding to its receptor is the stabilization of cytoplasmic beta-catenin through inhibition of the bea-catenin degradation complex. Beta-catenin is then free to enter the nucleus and activate Wnt-regulated genes through its interaction with TCF (T-cell factor) family transcription factors and concomitant recruitment of coactivators. Planar cell polarity (PCP) signaling leads to the activation of the small GTPases RHOA (RAS homologue gene-family member A) and RAC1, which activate the stress kinase JNK (Jun N-terminal kinase) and ROCK (RHO-associated coiled-coil-containing protein kinase 1) and leads to remodelling of the cytoskeleton and changes in cell adhesion and motility. WNT-Ca2+ signalling is mediated through G proteins and phospholipases and leads to transient increases in cytoplasmic free calcium that subsequently activate the kinase PKC (protein kinase C) and CAMKII (calcium calmodulin mediated kinase II) and the phosphatase calcineurin.

## Interactions and regulation (reference wiring, genes placed by orthology)
  RSPO1 group (RSPO1, RSPO2, RSPO3, RSPO4) is linked to LGR4/LGR5/LGR6 (relation type not given).
  RSPO1 group inhibits RNF43 and ZNRF3.
  ZNRF3 inhibits FZD2 group (FZD2, FZD3, FZD4, FZD8, FZD5, FZD6, FZD1, FZD7, FZD9, FZD10).
  FZD2 group acts indirectly on DVL2/DVL1/DVL3.
  DVL2/DVL1/DVL3 inhibits GSK3B.
  DVL2/DVL1/DVL3 binds CSNK2A1/CSNK2A2/CSNK2B.
  GSK3B binds FRAT1/FRAT2.
  GSK3B inhibits CTNNB1 by phosphorylation.
  FRAT1/FRAT2 binds DVL2/DVL1/DVL3.
  CTNNB1 activates TCF7 group (TCF7, TCF7L1, TCF7L2, LEF1).
  TCF7 group induces expression of MYC, JUN, FOSL1, CCND1 group (CCND1, CCND2, CCND3, 119246910 [CCND1]), PPARD and MMP7/119240911 [MMP7].
  RNF43 inhibits FZD2 group.
  PORCN activates WNT2B group (WNT2B, WNT2, WNT3A, WNT4, WNT5B, WNT5A, WNT6, WNT7B, WNT7A, WNT8B, WNT8A, WNT9B, WNT9A, WNT10B, WNT10A, WNT11, WNT16, WNT1, 119251000 [WNT3]).
  WNT2B group activates FZD2 group and LRP6/LRP5.
  LRP6/LRP5 binds FZD2 group.
  CER1 inhibits WNT2B group.
  NOTUM inhibits WNT2B group.
  SFRP1 group (SFRP1, SFRP2, FRZB, SFRP4, SFRP5) inhibits WNT2B group and FZD2 group.
  CXXC4 inhibits DVL2/DVL1/DVL3.
  PRKACB/PRKACA binds PSEN1.
  PRKACB/PRKACA inhibits GSK3B.
  PRKACB/PRKACA phosphorylates CTNNB1.
  PSEN1 activates CTNNB1.
  CSNK1A1/119246580 [CSNK1A] binds AXIN1/AXIN2 and CTNNB1.
  AXIN1/AXIN2 binds CSNK1E, DVL2/DVL1/DVL3, GSK3B, APC2/APC and CTNNB1.
  APC2/APC binds CTNNB1 and DVL2/DVL1/DVL3.
  LZTS2 inhibits CTNNB1.
  MAP3K7 phosphorylates NLK.
  NLK inhibits TCF7 group by phosphorylation.
  CHD8 inhibits CTNNB1.
  RUVBL1 binds TCF7 group and CTNNB1.
  SMAD4 activates TCF7 group.
  CREBBP/EP300 binds TCF7 group.
  WIF1 inhibits WNT2B group.
  DKK1/DKK2/DKK4 inhibits LRP6/LRP5.
  SOST inhibits LRP6/LRP5.
  BAMBI activates LRP6/LRP5 and FZD2 group by binding.
  BAMBI activates DVL2/DVL1/DVL3.
  APCDD1L/APCDD1 inhibits WNT2B group and LRP6/LRP5.
  NKD1 activates DVL2/DVL1/DVL3.
  NKD1 inhibits DVL2/DVL1/DVL3.
  DVL2/DVL1/DVL3 acts indirectly on RAC1/RAC2/RAC3.
  DVL2/DVL1/DVL3 binds VANGL1/VANGL2 and PRICKLE2 group (PRICKLE2, PRICKLE3, PRICKLE1, PRICKLE4).
  PRICKLE2 group binds VANGL1/VANGL2.
  RAC1/RAC2/RAC3 activates MAPK8 group (MAPK8, MAPK9, MAPK10, 119256545 [JNK]).
  SENP2 inhibits DVL2/DVL1/DVL3.
  TP53 acts indirectly on SIAH1/119246338 [SIAH1].
  SIAH1/119246338 [SIAH1] binds CACYBP and CTNNB1.
  CACYBP binds SKP1.
  SKP1 binds TBL1X/TBL1XR1.
  TBL1X/TBL1XR1 binds APC2/APC.
  TBL1X/TBL1XR1 ubiquitinates CTNNB1.
  APC2/APC binds SKP1.
  BTRC/FBXW11 ubiquitinates CTNNB1.
  BTRC/FBXW11 binds SKP1.
  SKP1 binds CUL1.
  CUL1 binds RBX1.
  CTNNBIP1 inhibits CTNNB1.
  MCC inhibits CCAR2.
  CCAR2 inhibits SIRT1.
  SIRT1 inhibits CTNNB1.
  SOX17 inhibits TCF7 group.
  CTBP2/CTBP1 inhibits TCF7 group.
  TLE1 group (TLE1, TLE3, TLE6, TLE2, TLE7, 119230973 [GRO]) inhibits TCF7 group.
  CTNND2 inhibits TCF7 group.
  RHOA/119242628 [RHOA] acts indirectly on MAPK8 group.
  RHOA/119242628 [RHOA] dissociates from DAAM1/DAAM2.
  RHOA/119242628 [RHOA] activates ROCK2.
  DAAM1/DAAM2 binds DVL2/DVL1/DVL3.
  WNT11 activates FZD2 group.
  FZD2 group binds GPC4, ROR1/ROR2/119251008 [ROR2] and RYK.
  INVS binds DVL2/DVL1/DVL3.
  WNT5B/WNT5A activates FZD2 group.
  FZD2 group acts indirectly on PLCB4 group (PLCB4, PLCB1, PLCB2, PLCB3).
  PLCB4 group is linked to CAMK2B group (CAMK2B, CAMK2G, CAMK2A, CAMK2D), PPP3CC group (PPP3CC, PPP3CB, PPP3CA, PPP3R2, PPP3R1) and PRKCA/PRKCB/PRKCG via Calcium cation.
  PPP3CC group dephosphorylates NFATC1 group (NFATC1, NFATC2, NFATC3, NFATC4).

## Genes
  PORCN (119246179): protein-serine O-palmitoleoyltransferase porcupine [K00181; EC 2.3.1.250]
  WNT2B (119236432): protein Wnt-2b [K00182]
  WNT2 (119245985): protein Wnt-2 [K00182]
  WNT3A (119236287): protein Wnt-3a [K00312]
  119251000: wingless-type MMTV integration site family, member 3 [K00312]
  WNT4 (119237039): protein Wnt-4 isoform X1 [K00408]
  WNT5B (119247849): protein Wnt-5b [K00444]
  WNT5A (119261460): protein Wnt-5a isoform X1 [K00444]
  WNT6 (119256219): protein Wnt-6 isoform X1 [K00445]
  WNT7B (119247151): protein Wnt-7b isoform X2 [K00572]
  WNT7A (129146504): protein Wnt-7a [K00572]
  WNT8B (119234293): protein Wnt-8b [K00714]
  WNT8A (119242726): protein Wnt-8a [K00714]
  WNT9B (119232202): protein Wnt-9b [K01064]
  WNT9A (119235616): protein Wnt-9a [K01064]
  WNT10B (119248398): protein Wnt-10b [K01357]
  WNT10A (119256220): protein Wnt-10a [K01357]
  WNT11 (119255642): protein Wnt-11 [K01384]
  MMP7 (119239983): matrilysin isoform X1 [K01397; EC 3.4.24.23]
  119240911: matrilysin-like isoform X1 [K01397; EC 3.4.24.23]
  WNT16 (119246082): protein Wnt-16 [K01558]
  CER1 (119230522): cerberus 1 [K01645]
  WIF1 (119247546): WNT inhibitory factor 1 [K01691]
  APC2 (119240507): adenomatous polyposis coli protein 2 isoform X1 [K02085]
  APC (119260791): adenomatous polyposis coli protein isoform X1 [K02085]
  CTNNB1 (119258501): catenin beta-1 [K02105]
  AXIN1 (119242068): axin-1 [K02157]
  DKK1 (119233599): dickkopf-related protein 1 [K02165]
  DKK2 (119243653): dickkopf-related protein 2 [K02165]
  DKK4 (119256970): dickkopf-related protein 4 [K02165]
  SFRP1 (119257841): secreted frizzled-related protein 1 [K02166]
  SFRP2 (119234175): secreted frizzled-related protein 2 [K02176]
  SFRP4 (119244561): secreted frizzled-related protein 4 [K02185]
  SFRP5 (119233681): secreted frizzled-related protein 5 [K02222]
  FZD2 (119231023): LOW QUALITY PROTEIN: frizzled-2 [K02235]
  FZD3 (119258026): frizzled-3 [K02329]
  DVL2 (119232660): segment polarity protein dishevelled homolog DVL-2 isoform X1 [K02353]
  DVL1 (119236345): LOW QUALITY PROTEIN: segment polarity protein dishevelled homolog DVL-1 [K02353]
  DVL3 (119257340): segment polarity protein dishevelled homolog DVL-3 isoform X1 [K02353]
  FZD4 (119255697): LOW QUALITY PROTEIN: frizzled-4 [K02354]
  FZD8 (119244610): frizzled-8 [K02375]
  FZD5 (119256150): frizzled-5 [K02375]
  FZD6 (119238879): frizzled-6 [K02376]
  FZD1 (119241918): LOW QUALITY PROTEIN: frizzled-1 [K02432]
  FZD7 (119256112): frizzled-7 [K02432]
  TCF7 (119243471): transcription factor 7 isoform X1 [K02620]
  PRKCA (119231758): protein kinase C alpha type [K02677; EC 2.7.11.13]
  FZD9 (119240145): frizzled-9 [K02842]
  FZD10 (119245335): frizzled-10 [K02842]
  LRP6 (119247705): low-density lipoprotein receptor-related protein 6 isoform X1 [K03068]
  LRP5 (119249886): low-density lipoprotein receptor-related protein 5 [K03068]
  FRAT1 (119233502): proto-oncogene FRAT1 [K03069]
  GSK3B (119257489): glycogen synthase kinase-3 beta isoform X1 [K03083; EC 2.7.11.26]
  SKP1 (119243470): S-phase kinase-associated protein 1 [K03094]
  FRAT2 (119233541): GSK-3-binding protein FRAT2 [K03096]
  CSNK2A1 (119234543): casein kinase II subunit alpha [K03097; EC 2.7.11.1]
  CSNK2A2 (119249251): casein kinase II subunit alpha' [K03097; EC 2.7.11.1]
  CSNK2B (119252209): casein kinase II subunit beta isoform X1 [K03115]
  WNT1 (119248399): proto-oncogene Wnt-1 [K03209]
  NKD1 (119248886): naked cuticle [K03213]
  CXXC4 (119243665): Dvl-binding protein IDAX [K03344]
  SENP2 (119257365): sentrin-specific protease 2 isoform X1 [K03345; EC 3.4.22.68]
  CUL1 (119248858): cullin-1 [K03347]
  BTRC (119234284): F-box/WD repeat-containing protein 1A isoform X1 [K03362]
  FBXW11 (119236342): F-box/WD repeat-containing protein 11 isoform X1 [K03362]
  RBX1 (119247226): E3 ubiquitin-protein ligase RBX1 [K03868; EC 2.3.2.32]
  LGR5 (119247508): leucine-rich repeat-containing G protein-coupled receptor 5 [K04308]
  LGR4 (119255411): leucine-rich repeat-containing G protein-coupled receptor 4 [K04309]
  PRKACB (119236720): cAMP-dependent protein kinase catalytic subunit beta isoform X2 [K04345; EC 2.7.11.11]
  PRKACA (119241031): cAMP-dependent protein kinase catalytic subunit alpha isoform X1 [K04345; EC 2.7.11.11]
  PPP3CC (119234581): serine/threonine-protein phosphatase 2B catalytic subunit gamma isoform isoform X1 [K04348; EC 3.1.3.16]
  PPP3CB (119234881): serine/threonine-protein phosphatase 2B catalytic subunit beta isoform isoform X1 [K04348; EC 3.1.3.16]
  PPP3CA (119243687): protein phosphatase 3 catalytic subunit alpha [K04348; EC 3.1.3.16]
  MYC (119238040): LOW QUALITY PROTEIN: myc proto-oncogene protein [K04377]
  AXIN2 (119230373): LOW QUALITY PROTEIN: axin-2 [K04385]
  RAC1 (119241672): ras-related C3 botulinum toxin substrate 1 [K04392]
  MAP3K7 (119252700): mitogen-activated protein kinase kinase kinase 7 isoform X1 [K04427; EC 2.7.11.25]
  MAPK8 (119234816): mitogen-activated protein kinase 8 isoform X1 [K04440; EC 2.7.11.24]
  MAPK9 (119236621): mitogen-activated protein kinase 9 isoform X1 [K04440; EC 2.7.11.24]
  119256545: mitogen-activated protein kinase 8 isoform X1 [K04440; EC 2.7.11.24]
  MAPK10 (119261431): mitogen-activated protein kinase 10 isoform X2 [K04440; EC 2.7.11.24]
  NFATC1 (119242960): nuclear factor of activated T-cells, cytoplasmic 1 isoform X1 [K04446]
  JUN (119235421): transcription factor Jun [K04448]
  TP53 (119230677): cellular tumor antigen p53 [K04451]
  NLK (119232042): serine/threonine-protein kinase NLK [K04468; EC 2.7.11.24]
  TCF7L1 (119259123): transcription factor 7-like 1 isoform X1 [K04490]
  TCF7L2 (119234547): LOW QUALITY PROTEIN: transcription factor 7-like 2 [K04491]
  LEF1 (119242944): lymphoid enhancer-binding factor 1 isoform X1 [K04492]
  CTNNBIP1 (119235374): beta-catenin-interacting protein 1 (inhibitor of beta-catenin and Tcf-4) [K04493]
  CHD8 (119238889): chromodomain helicase DNA binding protein 8 [K04494; EC 5.6.2.-]
  SOX17 (119243227): transcription factor SOX17 (SOX group F) [K04495]
  CTBP2 (119234542): C-terminal-binding protein 2 isoform X1 [K04496; EC 1.1.1.428]
  CTBP1 (119260823): C-terminal-binding protein 1 isoform X1 [K04496; EC 1.1.1.428]
  119230973: transducin-like enhancer protein 4 isoform X1 [K04497]
  TLE1 (119232286): transducin-like enhancer protein 1 isoform X1 [K04497]
  TLE3 (119238801): transducin-like enhancer protein 3 isoform X1 [K04497]
  TLE6 (119240548): transducin-like enhancer protein 6 isoform X1 [K04497]
  TLE2 (119240549): transducin-like enhancer protein 2 isoform X1 [K04497]
  TLE7 (119250304): transducin-like enhancer protein 7 [K04497]
  CREBBP (119241984): LOW QUALITY PROTEIN: CREB-binding protein [K04498; EC 2.3.1.48]
  EP300 (119247225): histone acetyltransferase p300 [K04498; EC 2.3.1.48]
  RUVBL1 (119256235): ruvB-like 1 [K04499; EC 5.6.2.4]
  SMAD4 (119243034): mothers against decapentaplegic homolog 4 [K04501]
  FOSL1 (119250519): fos-related antigen 1 [K04502]
  119246910: G1/S-specific cyclin-D1 [K04503]
  CCND1 (119249876): G1/S-specific cyclin-D1 [K04503]
  PPARD (119252377): peroxisome proliferator-activated receptor delta [K04504]
  PSEN1 (119239264): presenilin-1 isoform X1 [K04505; EC 3.4.23.-]
  119246338: E3 ubiquitin-protein ligase SIAH1A-like [K04506; EC 2.3.2.27]
  SIAH1 (119249169): E3 ubiquitin-protein ligase SIAH1 isoform X1 [K04506; EC 2.3.2.27]
  CACYBP (119241265): calcyclin binding protein [K04507]
  TBL1X (119246357): transducin (beta)-like 1 [K04508]
  TBL1XR1 (119257298): transducin (beta)-like 1 [K04508]
  VANGL1 (119237229): vang-like [K04510]
  VANGL2 (119241395): vang-like [K04510]
  PRICKLE2 (119230770): prickle [K04511]
  PRICKLE3 (119246158): prickle [K04511]
  PRICKLE1 (119247580): prickle [K04511]
  PRICKLE4 (119252447): prickle [K04511]
  DAAM1 (119239142): disheveled-associated activator of morphogenesis 1 [K04512]
  DAAM2 (119252427): disheveled-associated activator of morphogenesis 2 [K04512]
  119242628: transforming protein RhoA-like [K04513]
  RHOA (119260155): transforming protein RhoA [K04513]
  CAMK2B (119231251): calcium/calmodulin-dependent protein kinase type II subunit beta isoform X1 [K04515; EC 2.7.11.17]
  CAMK2G (119234396): calcium/calmodulin-dependent protein kinase type II subunit gamma isoform X4 [K04515; EC 2.7.11.17]
  CAMK2A (119243267): calcium/calmodulin-dependent protein kinase type II subunit alpha isoform X1 [K04515; EC 2.7.11.17]
  CAMK2D (119243611): calcium/calmodulin-dependent protein kinase type II subunit delta isoform X1 [K04515; EC 2.7.11.17]
  CELSR1 (119247146): cadherin EGF LAG seven-pass G-type receptor 1 [K04600]
  CELSR2 (119235299): cadherin EGF LAG seven-pass G-type receptor 2 [K04601]
  CELSR3 (119259683): cadherin EGF LAG seven-pass G-type receptor 3 [K04602]
  ROR1 (119236794): inactive tyrosine-protein kinase transmembrane receptor ROR1 isoform X1 [K05122; EC 2.7.10.1]
  ROR2 (119231537): tyrosine-protein kinase transmembrane receptor ROR2 [K05123; EC 2.7.10.1]
  119251008: LOW QUALITY PROTEIN: tyrosine-protein kinase transmembrane receptor ROR2-like [K05123; EC 2.7.10.1]
  RYK (119257754): tyrosine-protein kinase RYK isoform X1 [K05128; EC 2.7.10.1]
  PLCB4 (119232648): 1-phosphatidylinositol 4,5-bisphosphate phosphodiesterase beta-4 [K05858; EC 3.1.4.11]
  PLCB1 (119232657): 1-phosphatidylinositol 4,5-bisphosphate phosphodiesterase beta-1 isoform X6 [K05858; EC 3.1.4.11]
  PLCB2 (119238483): 1-phosphatidylinositol 4,5-bisphosphate phosphodiesterase beta-2 [K05858; EC 3.1.4.11]
  PLCB3 (119250024): 1-phosphatidylinositol 4,5-bisphosphate phosphodiesterase beta-3 [K05858; EC 3.1.4.11]
  PPP3R2 (119231203): calcineurin subunit B type 2 [K06268]
  PPP3R1 (119259019): calcineurin subunit B type 1 isoform X1 [K06268]
  RAC2 (119248240): ras-related C3 botulinum toxin substrate 2 [K07860]
  RAC3 (119230847): ras-related C3 botulinum toxin substrate 3 [K07861]
  GPC4 (119245885): glypican 4 [K08110]
  LGR6 (119234550): leucine-rich repeat-containing G protein-coupled receptor 6 [K08399]
  CSNK1A1 (119243282): casein kinase I isoform X1 [K08957; EC 2.7.11.1]
  119246580: casein kinase I-like [K08957; EC 2.7.11.1]
  CSNK1E (119247269): casein kinase I isoform X1 [K08960; EC 2.7.11.1]
  CCND2 (119247816): G1/S-specific cyclin-D2 [K10151]
  CCND3 (119252455): G1/S-specific cyclin-D3 isoform X1 [K10152]
  BAMBI (119244381): BMP and activin membrane-bound inhibitor [K10162]
  SIRT1 (119233504): NAD-dependent protein deacetylase sirtuin-1 isoform X1 [K11411; EC 2.3.1.286]
  RNF43 (119231730): E3 ubiquitin-protein ligase RNF43 [K15694; EC 2.3.2.27]
  ZNRF3 (119244811): E3 ubiquitin-protein ligase ZNRF3 isoform X1 [K16273; EC 2.3.2.27]
  SOST (119230442): sclerostin [K16834]
  NFATC2 (119236570): nuclear factor of activated T-cells, cytoplasmic 2 isoform X1 [K17332]
  NFATC3 (119248976): nuclear factor of activated T-cells, cytoplasmic 3 isoform X3 [K17333]
  NFATC4 (119238961): nuclear factor of activated T-cells, cytoplasmic 4 [K17334]
  ROCK2 (119259551): LOW QUALITY PROTEIN: rho-associated protein kinase 2 [K17388; EC 2.7.11.39]
  RSPO1 (119235700): R-spondin 1 [K19471]
  INVS (119231877): inversin [K19626]
  PRKCB (119241818): protein kinase C beta type isoform X2 [K19662; EC 2.7.11.13]
  PRKCG (119249714): protein kinase C gamma type [K19663; EC 2.7.11.13]
  NOTUM (119230863): palmitoleoyl-protein carboxylesterase NOTUM [K19882; EC 3.1.1.98]
  ANKRD6 (119252692): ankyrin repeat domain-containing protein 6 [K21435]
  CCN4 (119237566): CCN family member 4 [K22471]
  RSPO2 (119238759): R-spondin 2 [K23097]
  RSPO3 (119252862): R-spondin 3 [K23098]
  RSPO4 (119237664): R-spondin 4 [K23099]
  CBY1 (119247262): protein chibby 1 [K23402]
  CTNND2 (119260492): catenin delta-2 [K23491]
  SMAD3 (119238777): mothers against decapentaplegic homolog 3 isoform X1 [K23605]
  FRZB (119256004): secreted frizzled-related protein 3 [K25481]
  119239464: protein Daple [K25811]
  APCDD1L (119237701): protein APCDD1 [K25812]
  APCDD1 (119243198): protein APCDD1 [K25812]
  CCAR2 (119234378): cell cycle and apoptosis regulator protein 2 [K25816]
  LZTS2 (119233659): leucine zipper putative tumor suppressor 2 [K26471]
  MCC (119260373): colorectal mutant cancer protein [K26734]
